Pathway: Biosynthesis of type II polyketide products - Streptomyces malaysiensis HNM0141
KEGG pathway ssoi01057
Organism: Streptomyces malaysiensis HNM0141 (Prokaryotes > Bacteria > Actinomycetota > Streptomyces)
Projected from a reference pathway through KEGG orthologs, so not all of it need apply to this organism.
Class: Metabolism > Metabolism of terpenoids and polyketides

[Reactions]
* 6-Methylpretetramide => 4-Hydroxy-6-methylpretetramide. 6-Methylpretetramide + NADPH + Oxygen + H+ <=> 4-Hydroxy-6-methylpretetramide + NADP+ + H2O (R05463, EC 1.14.13.232). Catalysed by 6-methylpretetramide 4-monooxygenase: I1A49_18275.

[Other genes on the map]
* I1A49_36865: flavin reductase family protein [K21297; EC 1.5.1.36]
